# Multi-process regulation > circadian clock system > evening element regulation > Evening Complex (EC)

Organism: Chenopodium quinoa
Source: MapMan bin assignment (PLAZA 5.0)

Multi-process regulation > circadian clock system > evening element regulation > Evening Complex (EC) > component LUX (3):
- LOC110722316 (transcription factor PCL1-like)
- AUR62012124
- LOC110710521 (transcription factor MYBC1-like)

Multi-process regulation > circadian clock system > evening element regulation > Evening Complex (EC) > component ELF3 (5):
AUR62022273 LOC110684543 LOC110705504 LOC110729800 LOC110740222

Multi-process regulation > circadian clock system > evening element regulation > Evening Complex (EC) > component ELF4 (7):
AUR62012246, AUR62012247, AUR62043979, LOC110699274, LOC110699418, LOC110720386, LOC110728223

Identifier: 27.1.6.3
Parent bin: Multi-process regulation > circadian clock system > evening element regulation
Child terms with annotated genes: Multi-process regulation > circadian clock system > evening element regulation > Evening Complex (EC) > component LUX (3); Multi-process regulation > circadian clock system > evening element regulation > Evening Complex (EC) > component ELF3 (5); Multi-process regulation > circadian clock system > evening element regulation > Evening Complex (EC) > component ELF4 (7)
